dhh
Organism: Xenopus tropicalis

Receptors in cell-cell communication lists:
- boc: listed by ConnectomeDB2025; inferred from the human pair; PMID 20519495
- cdon: listed by ConnectomeDB2025; inferred from the human pair; PMID 20519495
- gas1: listed by ConnectomeDB2025; inferred from the human pair; PMID 33028094
- hhip: listed by ConnectomeDB2025; inferred from the human pair; PMID 10050855
- ptch1: listed by ConnectomeDB2025; inferred from the human pair; PMID 10050855, 9811851
- ptch2: listed by ConnectomeDB2025; inferred from the human pair; PMID 9811851